Chorismate biosynthesis in Halomonas fontilapidosi

Class: Metabolic intermediate biosynthesis. Proteins placed by automatic annotation (unreviewed entries).

Sub-pathway: chorismate from D-erythrose 4-phosphate and phosphoenolpyruvate
Step 1 of 7: 3-deoxy-7-phosphoheptulonate synthase (EC 2.5.1.54). Genes: FHR95_000970 (A0A7W5DJ79), FHR95_001381 (A0A7W5GZ11)
  D-erythrose 4-phosphate + phosphoenolpyruvate + H2O = 7-phospho-2-dehydro-3-deoxy-D-arabino-heptonate + phosphate [RHEA:14717]
Step 2 of 7: 3-dehydroquinate synthase (EC 4.2.3.4). Genes: aroB (FHR95_001353, A0A7W5GYT8)
  7-phospho-2-dehydro-3-deoxy-D-arabino-heptonate = 3-dehydroquinate + phosphate [RHEA:21968]
Step 3 of 7: 3-dehydroquinate dehydratase (EC 4.2.1.10). Genes: aroQ (FHR95_002513, A0A7W5GYZ1)
  3-dehydroquinate = 3-dehydroshikimate + H2O [RHEA:21096]
Step 4 of 7: shikimate dehydrogenase (NADP(+)) (EC 1.1.1.25). Genes: aroE (FHR95_002414, A0A7W5DLS9)
  shikimate + NADP(+) = 3-dehydroshikimate + NADPH + H(+) [RHEA:17737]
Step 5 of 7: shikimate kinase (EC 2.7.1.71). Genes: aroK (FHR95_001354, A0A7W5GYM9)
  shikimate + ATP = 3-phosphoshikimate + ADP + H(+) [RHEA:13121]
Step 6 of 7: 3-phosphoshikimate 1-carboxyvinyltransferase (EC 2.5.1.19). Genes: aroA (FHR95_000740, A0A7W5GY76)
  3-phosphoshikimate + phosphoenolpyruvate = 5-O-(1-carboxyvinyl)-3-phosphoshikimate + phosphate [RHEA:21256]
Step 7 of 7: chorismate synthase (EC 4.2.3.5). Genes: aroC (FHR95_002352, A0A7W5DLI2)
  5-O-(1-carboxyvinyl)-3-phosphoshikimate = chorismate + phosphate [RHEA:21020]
